CD7
Organism: Pan troglodytes

Ligands in cell-cell communication lists:
1. LGALS1: listed by ConnectomeDB2025; inferred from the human pair; PMID 10946254
2. SECTM1: listed by ConnectomeDB2025; inferred from the human pair; PMID 10652336, 24157461, 24211252